Alpha-ribazole biosynthesis in Candidatus Contendobacter odensis Run_B_J11

Class: Nucleoside biosynthesis. Proteins placed by automatic annotation (unreviewed entries).

Sub-pathway: alpha-ribazole from 5,6-dimethylbenzimidazole
Step 1 of 2: nicotinate-nucleotide--dimethylbenzimidazole phosphoribosyltransferase (EC 2.4.2.21). Genes: cobT (BN874_460067, A0A7U7J3R3)
  5,6-dimethylbenzimidazole + nicotinate beta-D-ribonucleotide = alpha-ribazole 5'-phosphate + nicotinate + H(+) [RHEA:11196]
